Organism: Schizosaccharomyces pombe

Inferred computationally, by protein orthology, from the curated human pathway; names of forms and residue numbers follow that pathway's proteins.

Steps:

Step 1: pyrophosphate + H2O => 2 orthophosphate [mitochondrial]
PPi + H2O -> 2 Pi
Compartment: mitochondrial matrix
Enzyme or catalyst: PPA2 dimer, inorganic diphosphate phosphatase activity (EC 3.6.1.1)
Positive regulators: Mg2+
Where:
  PPA2 dimer = complex of 2 PPA2 (ipp1)
PMID: 16300924

Members (1): ipp1

Name of the pathway: Mitochondrial tRNA aminoacylation
Reactome R-SPO-379726; GO: tRNA aminoacylation for protein translation (GO:0006418)

Parent pathway: tRNA Aminoacylation

PMID: 11121736